A KEGG organism pathway
Organism: Ochotona princeps (American pika) (Eukaryotes > Animals > Mammals > Lagomorpha)
Projected from a reference pathway through KEGG orthologs, so not all of it need apply to this organism.

[Interactions and regulation (reference wiring, genes placed by orthology)]
- NGF activates NTRK1 and NGFR by binding.
- NTRK1 activates KIDINS220, SH2B2, SH2B1/SH2B3, SHC1 group (SHC1, SHC2, SHC3, SHC4) and IRS1 by phosphorylation.
- NTRK1 activates FRS2 and PLCG1/PLCG2.
- NTRK1 binds GRB2, ABL1 and MATK.
- FRS2 binds CRKL/CRK.
- CRKL/CRK binds RAPGEF1.
- RAPGEF1 activates RAP1A/RAP1B.
- RAP1A/RAP1B activates BRAF.
- BRAF activates MAP2K1/MAP2K2/105942099 [MAP2K2].
- MAP2K1/MAP2K2/105942099 [MAP2K2] activates MAPK3/101525427 [ERK] by phosphorylation.
- MAPK3/101525427 [ERK] activates RPS6KA6 group (RPS6KA6, RPS6KA1, RPS6KA2, RPS6KA3) and RPS6KA5 by phosphorylation.
- MAPK3/101525427 [ERK] inhibits HRAS/KRAS/NRAS by phosphorylation.
- HRAS/KRAS/NRAS activates RAF1/BRAF and PIK3R1 group (PIK3R1, PIK3R3, PIK3R2, PIK3CA, PIK3CB, PIK3CD).
- HRAS/KRAS/NRAS indirectly activates MAP3K3.
- HRAS/KRAS/NRAS indirectly activates MAPK11 group (MAPK11, MAPK12, MAPK14, MAPK13) by phosphorylation.
- MAP3K3 activates MAP2K5 by phosphorylation.
- MAP2K5 activates MAPK7 by phosphorylation.
- MAPK7 activates RPS6KA6 group by phosphorylation.
- RPS6KA6 group activates ATF4 by phosphorylation.
- RPS6KA6 group inhibits HRAS/KRAS/NRAS by phosphorylation.
- ATF4 induces expression of BCL2.
- RAF1/BRAF activates MAP2K1/MAP2K2/105942099 [MAP2K2] by phosphorylation.
- MAPK11 group activates MAPKAPK2 by phosphorylation.
- MAPKAPK2 activates ATF4.
- PIK3R1 group activates AKT1/AKT3/AKT2 and PDPK1 via Phosphatidylinositol-3,4,5-trisphosphate.
- PDPK1 activates AKT1/AKT3/AKT2.
- AKT1/AKT3/AKT2 indirectly phosphorylates NFKBIB/NFKBIA/NFKBIE.
- AKT1/AKT3/AKT2 inhibits FOXO3, BAD and GSK3B by phosphorylation.
- FOXO3 induces expression of FASLG.
- NFKBIB/NFKBIA/NFKBIE dissociates from NFKB1/RELA.
- RPS6KA5 activates ATF4 by phosphorylation.
- KIDINS220 binds CRKL/CRK.
- SH2B1/SH2B3 binds GRB2.
- GRB2 binds SOS2/SOS1 and PTPN11.
- PTPN11 binds PIK3R1 group.
- SOS2/SOS1 activates HRAS/KRAS/NRAS.
- SH2B2 binds GRB2.
- IRS1 activates PIK3R1 group.
- SHC1 group binds GAB1 and GRB2.
- GAB1 binds PIK3R1 group.
- PLCG1/PLCG2 activates PRKCD via Diacylglycerol.
- PLCG1/PLCG2 activates CALM1 group (CALM1, CALM3, CALML4, CALM2, CALML5, CALML3) via Calcium cation.
- CALM1 group activates CAMK2B group (CAMK2B, CAMK2D, CAMK2G, CAMK2A, CAMK4).
- CAMK2B group indirectly activates ATF4.
- PRKCD activates MAP2K1/MAP2K2/105942099 [MAP2K2].
- NGFR binds ARHGDIB/ARHGDIG/101526856 [ARHGDI], PRDM4, MAGED1, TRAF6, ZNF274, RIPK2, IRAK1 group (IRAK1, IRAK2, IRAK3, IRAK4) and SORT1.
- NGFR inhibits RHOA/101535305 [RHOA].
- NGFR activates CDC42/101535581 [CDC42], RAC1/101527518 [RAC1] and BEX3.
- NGFR inhibits PIK3R1 group via N-Acylsphingosine.
- ARHGDIB/ARHGDIG/101526856 [ARHGDI] activates RHOA/101535305 [RHOA].
- TRAF6 ubiquitinates ZNF274.
- TRAF6 activates MAPK8/MAPK9/MAPK10.
- MAPK8/MAPK9/MAPK10 activates JUN and TP53.
- TP53 activates BAX.
- BEX3 binds YWHAE.
- RAC1/101527518 [RAC1] activates MAP3K1 and MAP3K5.
- MAP3K5 activates MAP2K7.
- MAP2K7 activates MAPK8/MAPK9/MAPK10.
- MAP3K1 activates MAP2K7.
- CDC42/101535581 [CDC42] activates MAP3K1 and MAP3K5.
- BDNF activates NTRK2 and NGFR by binding.
- NTRK2 activates SH2B2, SH2B1/SH2B3, SHC1 group and IRS1 by phosphorylation.
- NTRK2 binds GRB2, ABL1 and MATK.
- NTRK2 activates PLCG1/PLCG2.
- NTF4 activates NTRK2 and NGFR by binding.
- NTF3 activates NTRK1, NTRK2, NTRK3 and NGFR by binding.
- NTRK3 activates SH2B2, SH2B1/SH2B3, SHC1 group and IRS1 by phosphorylation.
- NTRK3 binds GRB2, ABL1 and MATK.
- NTRK3 activates PLCG1/PLCG2.
- TP73 inhibits TP53.
- The complex of IRAK1 group + TRAF6 indirectly activates IKBKB.
- IKBKB phosphorylates NFKBIB/NFKBIA/NFKBIE.

[Genes]
- PIK3CA (101519449): phosphatidylinositol 4,5-bisphosphate 3-kinase catalytic subunit alpha isoform [K00922; EC 2.7.1.153]
- PIK3CB (101533024): phosphatidylinositol 4,5-bisphosphate 3-kinase catalytic subunit beta isoform [K00922; EC 2.7.1.153]
- PIK3CD (101533851): phosphatidylinositol 4,5-bisphosphate 3-kinase catalytic subunit delta isoform isoform X3 [K00922; EC 2.7.1.153]
- PLCG1 (101520175): 1-phosphatidylinositol 4,5-bisphosphate phosphodiesterase gamma-1 isoform X1 [K01116; EC 3.1.4.11]
- BAD (101534340): bcl2-associated agonist of cell death [K02158]
- BAX (101517703): apoptosis regulator BAX [K02159]
- BCL2 (101517543): apoptosis regulator Bcl-2 [K02161]
- CALM1 (101516106): calmodulin-1 isoform X1 [K02183]
- CALM3 (101516467): calmodulin-3 [K02183]
- CALML4 (101519171): calmodulin-like protein 4 [K02183]
- CALM2 (101522293): calmodulin-2 isoform X1 [K02183]
- CALML5 (101529054): calmodulin-like protein 5 [K02183]
- CALML3 (101529298): calmodulin-like protein 3 [K02183]
- NFKB1 (101531611): LOW QUALITY PROTEIN: nuclear factor NF-kappa-B p105 subunit [K02580]
- NFKBIB (101522585): NF-kappa-B inhibitor beta isoform X1 [K02581]
- NGF (101527290): beta-nerve growth factor [K02582]
- NGFR (101524731): tumor necrosis factor receptor superfamily member 16 [K02583]
- PIK3R1 (101517982): phosphatidylinositol 3-kinase regulatory subunit alpha isoform X1 [K02649]
- PIK3R3 (101528030): phosphatidylinositol 3-kinase regulatory subunit gamma isoform X1 [K02649]
- PIK3R2 (101532354): phosphatidylinositol 3-kinase regulatory subunit beta [K02649]
- HRAS (101531636): GTPase HRas [K02833]
- GSK3B (101533693): glycogen synthase kinase-3 beta isoform X1 [K03083; EC 2.7.11.26]
- SOS2 (101525349): son of sevenless homolog 2 isoform X1 [K03099]
- SOS1 (101534610): son of sevenless homolog 1 isoform X1 [K03099]
- TRAF6 (101518298): TNF receptor-associated factor 6 [K03175; EC 2.3.2.27]
- NTRK1 (101528482): high affinity nerve growth factor receptor [K03176; EC 2.7.10.1]
- RAP1A (101516340): ras-related protein Rap-1A [K04353]
- BDNF (101528222): brain-derived neurotrophic factor isoform X1 [K04355]
- NTF3 (101530318): neurotrophin-3 [K04356]
- NTRK2 (101517963): BDNF/NT-3 growth factors receptor isoform X3 [K04360; EC 2.7.10.1]
- GRB2 (101531037): growth factor receptor-bound protein 2 isoform X1 [K04364]
- BRAF (101526188): serine/threonine-protein kinase B-raf isoform X2 [K04365; EC 2.7.11.1]
- RAF1 (101534290): RAF proto-oncogene serine/threonine-protein kinase isoform X2 [K04366; EC 2.7.11.1]
- MAP2K1 (101533612): dual specificity mitogen-activated protein kinase kinase 1 [K04368; EC 2.7.12.2]
- MAP2K2 (101529486): dual specificity mitogen-activated protein kinase kinase 2 [K04369; EC 2.7.12.2]
- 105942099: LOW QUALITY PROTEIN: dual specificity mitogen-activated protein kinase kinase 2-like [K04369; EC 2.7.12.2]
- 101525427: mitogen-activated protein kinase 1 [K04371; EC 2.7.11.24]
- MAPK3 (101530701): mitogen-activated protein kinase 3 isoform X1 [K04371; EC 2.7.11.24]
- RPS6KA6 (101516934): ribosomal protein S6 kinase alpha-6 isoform X1 [K04373; EC 2.7.11.1]
- RPS6KA1 (101518406): ribosomal protein S6 kinase alpha-1 isoform X1 [K04373; EC 2.7.11.1]
- RPS6KA2 (101522594): ribosomal protein S6 kinase alpha-2 isoform X1 [K04373; EC 2.7.11.1]
- RPS6KA3 (101533181): ribosomal protein S6 kinase alpha-3 isoform X1 [K04373; EC 2.7.11.1]
- ATF4 (101521567): cyclic AMP-dependent transcription factor ATF-4 [K04374]
- FASLG (101528266): tumor necrosis factor ligand superfamily member 6 [K04389]
- 101527518: ras-related C3 botulinum toxin substrate 1-like [K04392]
- RAC1 (101532428): ras-related C3 botulinum toxin substrate 1 [K04392]
- CDC42 (101532470): cell division control protein 42 homolog isoform X1 [K04393]
- 101535581: cell division control protein 42 homolog [K04393]
- MAP3K1 (101528866): mitogen-activated protein kinase kinase kinase 1 [K04416; EC 2.7.11.25]
- MAP3K3 (101534751): mitogen-activated protein kinase kinase kinase 3 [K04421; EC 2.7.11.25]
- MAP3K5 (101530376): mitogen-activated protein kinase kinase kinase 5 [K04426; EC 2.7.11.25]
- MAP2K7 (101518825): dual specificity mitogen-activated protein kinase kinase 7 isoform X1 [K04431; EC 2.7.12.2]
- CRKL (101519209): crk-like protein [K04438]
- CRK (101527001): adapter molecule crk isoform X1 [K04438]
- MAPK8 (101518695): mitogen-activated protein kinase 8 [K04440; EC 2.7.11.24]
- MAPK9 (101524844): mitogen-activated protein kinase 9 isoform X1 [K04440; EC 2.7.11.24]
- MAPK10 (101531453): mitogen-activated protein kinase 10 isoform X1 [K04440; EC 2.7.11.24]
- MAPK11 (101524339): mitogen-activated protein kinase 11 [K04441; EC 2.7.11.24]
- MAPK12 (101524571): mitogen-activated protein kinase 12 isoform X1 [K04441; EC 2.7.11.24]
- MAPK14 (101525120): mitogen-activated protein kinase 14 isoform X1 [K04441; EC 2.7.11.24]
- MAPK13 (101525684): mitogen-activated protein kinase 13 [K04441; EC 2.7.11.24]
- MAPKAPK2 (101529341): MAP kinase-activated protein kinase 2 [K04443; EC 2.7.11.1]
- RPS6KA5 (101529776): ribosomal protein S6 kinase alpha-5 [K04445; EC 2.7.11.1]
- JUN (101521685): transcription factor AP-1 [K04448]
- TP53 (101528346): cellular tumor antigen p53 [K04451]
- AKT1 (101519021): RAC-alpha serine/threonine-protein kinase [K04456; EC 2.7.11.1]
- AKT3 (101525801): RAC-gamma serine/threonine-protein kinase isoform X1 [K04456; EC 2.7.11.1]
- AKT2 (101533296): RAC-beta serine/threonine-protein kinase [K04456; EC 2.7.11.1]
- MAP2K5 (101519655): dual specificity mitogen-activated protein kinase kinase 5 isoform X1 [K04463; EC 2.7.12.2]
- MAPK7 (101525007): mitogen-activated protein kinase 7 isoform X1 [K04464; EC 2.7.11.24]
- RHOA (101525255): transforming protein RhoA isoform X1 [K04513]
- 101535305: transforming protein RhoA-like isoform X1 [K04513]
- CAMK2B (101519593): calcium/calmodulin-dependent protein kinase type II subunit beta [K04515; EC 2.7.11.17]
- CAMK2D (101524356): calcium/calmodulin-dependent protein kinase type II subunit delta isoform X2 [K04515; EC 2.7.11.17]
- CAMK2G (101528216): calcium/calmodulin-dependent protein kinase type II subunit gamma isoform X11 [K04515; EC 2.7.11.17]
- CAMK2A (101535936): calcium/calmodulin-dependent protein kinase type II subunit alpha isoform X1 [K04515; EC 2.7.11.17]
- PSEN2 (101521444): presenilin-2 isoform X1 [K04522; EC 3.4.23.-]
- IRAK1 (101523491): interleukin-1 receptor-associated kinase 1 [K04730; EC 2.7.11.1]
- IRAK2 (101531569): interleukin-1 receptor-associated kinase-like 2 [K04731; EC 2.7.11.1]
- IRAK3 (101525895): interleukin-1 receptor-associated kinase 3 [K04732; EC 2.7.11.1]
- IRAK4 (101526929): interleukin-1 receptor-associated kinase 4 [K04733; EC 2.7.11.1]
- NFKBIA (101536420): NF-kappa-B inhibitor alpha [K04734]
- RELA (101530066): transcription factor p65 [K04735]
- NTRK3 (101523461): NT-3 growth factor receptor isoform X3 [K05101; EC 2.7.10.1]
- PLCG2 (101526399): 1-phosphatidylinositol 4,5-bisphosphate phosphodiesterase gamma-2 [K05859; EC 3.1.4.11]
- CAMK4 (101525109): calcium/calmodulin-dependent protein kinase type IV [K05869; EC 2.7.11.17]
- NFKBIE (101533905): NF-kappa-B inhibitor epsilon [K05872]
- PRKCD (101523591): protein kinase C delta type isoform X3 [K06068; EC 2.7.11.13]
- PDPK1 (101528473): 3-phosphoinositide-dependent protein kinase 1 [K06276; EC 2.7.11.1]
- RAPGEF1 (101522659): rap guanine nucleotide exchange factor 1 [K06277]
- SHC1 (101529134): SHC-transforming protein 1 isoform X1 [K06279]
- ABL1 (101517017): tyrosine-protein kinase ABL1 isoform X1 [K06619; EC 2.7.10.2]
- YWHAE (101526755): 14-3-3 protein epsilon [K06630]
- SH2B2 (101536336): SH2B adapter protein 2 [K07193]
- IKBKB (101517015): inhibitor of nuclear factor kappa-B kinase subunit beta isoform X1 [K07209; EC 2.7.11.10]
- PTPN11 (101529639): tyrosine-protein phosphatase non-receptor type 11 [K07293; EC 3.1.3.48]
- KRAS (101534080): GTPase KRas isoform X1 [K07827]
- NRAS (101524465): GTPase NRas [K07828]
- RAP1B (101518056): ras-related protein Rap-1b isoform X1 [K07836]
- RIPK2 (101519724): receptor-interacting serine/threonine-protein kinase 2 [K08846; EC 2.7.11.1]
- MATK (101520694): megakaryocyte-associated tyrosine-protein kinase [K08888; EC 2.7.10.2]
- FOXO3 (101521783): forkhead box protein O3 [K09408]
- GAB1 (101535368): GRB2-associated-binding protein 1 [K09593]
- TP73 (101519640): tumor protein p73 isoform X3 [K10148]
- SORT1 (101527373): sortilin [K12388]
- NTF4 (101527097): neurotrophin-4 [K12457]
- ZNF274 (101519082): zinc finger protein 274 [K12458]
- SH2B1 (101528640): SH2B adaptor protein 1/3 [K12459]
- SH2B3 (101532320): SH2B adaptor protein 1/3 [K12459]
- KIDINS220 (101518537): ankyrin repeat-rich membrane spanning protein [K12460]
- FRS2 (101520000): fibroblast growth factor receptor substrate 2 [K12461]
- ARHGDIB (101525695): rho GDP-dissociation inhibitor 2 isoform X1 [K12462]
- 101526856: LOW QUALITY PROTEIN: rho GDP-dissociation inhibitor 1-like [K12462]
- ARHGDIG (101532811): rho GDP-dissociation inhibitor 3 [K12462]
- PRDM4 (101519289): PR domain zinc finger protein 4 [K12463; EC 2.1.1.-]
- MAGED1 (101522483): melanoma-associated antigen D1 [K12464]
- BEX3 (101521490): protein BEX3 [K12465]
- IRS1 (101526197): insulin receptor substrate 1 [K16172]
- SHC2 (101522080): SHC-transforming protein 2 [K17447]
- SHC3 (101522287): SHC-transforming protein 3 [K17448]
- SHC4 (101535980): SHC-transforming protein 4 [K17449]

This pathway is Neurotrophin signaling pathway - Ochotona princeps (American pika).
KEGG pathway opi04722
Class: Organismal Systems > Nervous system
